Organism: Anopheles maculatus. Proteins placed by automatic annotation (unreviewed entries).

Other members. Genes: AMAM003860 (A0A182SC84)

Pathway: menaquinone biosynthesis (quinol/quinone metabolism) in Anopheles maculatus.
